A KEGG organism pathway
Organism: Corynebacterium accolens (Prokaryotes > Bacteria > Actinomycetota > Corynebacterium)
Derived from the reference map by orthology, which does not show that the pathway is active here.

## Reaction sequence 1 (genes listed for only part of it)
(1) CO2 + D-Ribulose 1,5-bisphosphate => 3-Phospho-D-glycerate. Reaction R00024. No gene is listed for this step.
(2) 3-Phospho-D-glycerate => 3-Phospho-D-glyceroyl phosphate. ATP + 3-Phospho-D-glycerate <=> ADP + 3-Phospho-D-glyceroyl phosphate (R01512, EC 2.7.2.3). Catalysed by phosphoglycerate kinase: pgk (CACC_06690).
(3) 3-Phospho-D-glyceroyl phosphate => D-Glyceraldehyde 3-phosphate. D-Glyceraldehyde 3-phosphate + Orthophosphate + NAD+ <=> 3-Phospho-D-glyceroyl phosphate + NADH + H+ (R01061, EC 1.2.1.12). Catalysed by glyceraldehyde 3-phosphate dehydrogenase (phosphorylating): gap1 (CACC_04390), gap2 (CACC_06695).
(4) D-Glyceraldehyde 3-phosphate <=> Glycerone phosphate (R01015, EC 5.3.1.1). Catalysed by triosephosphate isomerase (TIM): tpiA (CACC_06685).
(5) D-Glyceraldehyde 3-phosphate + Glycerone phosphate => D-Fructose 1,6-bisphosphate. D-Fructose 1,6-bisphosphate <=> Glycerone phosphate + D-Glyceraldehyde 3-phosphate (R01068, EC 4.1.2.13). Catalysed by fructose-bisphosphate aldolase, class II: fba (CACC_10550).
(6) D-Fructose 1,6-bisphosphate => D-Fructose 6-phosphate. D-Fructose 1,6-bisphosphate + H2O <=> D-Fructose 6-phosphate + Orthophosphate (R00762, EC 3.1.3.11). Catalysed by fructose-1,6-bisphosphatase II: glpX (CACC_04670).
(7) D-Fructose 6-phosphate + D-Glyceraldehyde 3-phosphate <=> D-Erythrose 4-phosphate + D-Xylulose 5-phosphate (R01067, EC 2.2.1.1). Catalysed by transketolase: tkt (CACC_06655).
(8) D-Erythrose 4-phosphate + Glycerone phosphate => Sedoheptulose 1,7-bisphosphate. Sedoheptulose 1,7-bisphosphate <=> Glycerone phosphate + D-Erythrose 4-phosphate (R01829, EC 4.1.2.13). Catalysed by fructose-bisphosphate aldolase, class II: fba.
(9) From the product of step 7: D-Erythrose 4-phosphate + D-Fructose 6-phosphate => Sedoheptulose 7-phosphate + D-Glyceraldehyde 3-phosphate. Sedoheptulose 7-phosphate + D-Glyceraldehyde 3-phosphate <=> D-Erythrose 4-phosphate + D-Fructose 6-phosphate (R08575, EC 2.2.1.2). Catalysed by transaldolase: tal (CACC_06660).
(10) From the product of step 8: Sedoheptulose 1,7-bisphosphate => Sedoheptulose 7-phosphate. Reaction R01845. No gene is listed for this step.
(11) Sedoheptulose 7-phosphate + D-Glyceraldehyde 3-phosphate <=> D-Ribose 5-phosphate + D-Xylulose 5-phosphate (R01641, EC 2.2.1.1). Catalysed by transketolase: tkt.
(12) D-Ribose 5-phosphate <=> D-Ribulose 5-phosphate (R01056, EC 5.3.1.6). Catalysed by ribose 5-phosphate isomerase B: rpiB (CACC_09355).
(13) From the product of step 11: D-Xylulose 5-phosphate => D-Ribulose 5-phosphate. D-Ribulose 5-phosphate <=> D-Xylulose 5-phosphate (R01529, EC 5.1.3.1). Catalysed by ribulose-phosphate 3-epimerase: rpe (CACC_06750).
(14) D-Ribulose 5-phosphate => D-Ribulose 1,5-bisphosphate. Reaction R01523. No gene is listed for this step.

## Further reactions
* Oxaloacetate => (S)-Malate. (S)-Malate + NAD+ <=> Oxaloacetate + NADH + H+ (R00342, EC 1.1.1.37). Catalysed by malate dehydrogenase: mdh (CACC_09275).

Name of this pathway: Carbon fixation in photosynthetic organisms - Corynebacterium accolens
KEGG pathway cacc00710
Class: Metabolism > Energy metabolism
